Pathway: Huntington disease - Galeopterus variegatus (Sunda flying lemur)
KEGG pathway gvr05016
Organism: Galeopterus variegatus (Sunda flying lemur) (Eukaryotes > Animals > Mammals > Dermoptera)
Genes are placed on KEGG's reference pathway by orthology. The organism may not use every step.
Class: Human Diseases > Neurodegenerative disease

Interactions and regulation (reference wiring, genes placed by orthology)
* HTT has lost its interaction with REST.
* The complex of REST + RCOR1 + SIN3A + HDAC1/HDAC2 represses expression of BDNF.
* HTT has lost its interaction with the complex of CLTA group (CLTA, CLTB, CLTC, 103606977 [CLTC]) + AP2A2 group (AP2A2, AP2A1, AP2M1, AP2S1, 103589184 [AP2A], 103600285 [AP2S1]) + HIP1.
* HTT activates MAPK8 group (MAPK8, MAPK9, 103582610 [JNK], 103603521 [JNK]).
* MAPK8 group inhibits KIF5B group (KIF5B, KIF5A, KIF5C, KLC4, KLC1, KLC2, KLC3) by phosphorylation.
* HTT has lost its interaction with HIP1.
* The complex of HIP1 + IFT57 + CASP8 activates CASP3.
* The complex of CREB1 group (CREB1, CREB3L2, CREB3L4, CREB3L1, CREB3, CREB3L3, CREB5, 103584009 [CREB3]) + HTT + TAF4/TAF4B has lost its interaction with PPARGC1A.
* PPARGC1A has lost its interaction with TFAM, NRF1, SOD1, SOD2 and GPX1 group (GPX1, GPX7, GPX5, GPX3, GPX2, GPX6, GPX8, 103583108 [gpx], 103584312 [gpx]).
* HTT inhibits STX1A.
* STX1A inhibits 103604574 [CACNA1B].
* The complex of HTT + TP53 induces expression of BAX and BBC3.
* L-Glutamate activates GRM5, GRIN1/GRIN2B and GRIA1 group (GRIA1, GRIA2, GRIA3, 103606234 [GRIA4]).
* GRM5 activates GNAQ.
* GNAQ activates PLCB3 group (PLCB3, PLCB1, PLCB4, 103588545 [PLCB], 103591300 [PLCB]).
* PLCB3 group activates D-myo-Inositol 1,4,5-trisphosphate.
* D-myo-Inositol 1,4,5-trisphosphate activates ITPR1.
* DLG4 activates GRIN1/GRIN2B.
* Calcium cation activates TGM2.
* HTT activates ITPR1.
* HTT inhibits SDHA/SDHB/SDHD and CYTB group (CYTB, 103600935 [UQCRFS1], 103589664 [CYC1], 103584920 [QCR1], 103603703 [QCR2], 103585471 [QCR6], 103586941 [QCR7], 103589608 [QCR8], 103592711 [QCR9], 103606023 [QCR10]).
* HTT indirectly inhibits KCNJ10.
* The complex of ERN1 + TRAF2/103610047 [TRAF2] activates MAP3K5.
* MAP3K5 activates MAP2K7.
* MAP2K7 activates MAPK8 group by phosphorylation.
* HTT activates MAP3K10.
* HTT inhibits the complex of PSMA6 group (PSMA6, PSMA2, PSMA4, PSMA7, PSMA5, PSMA3, PSMB6, PSMB7, PSMB3, PSMB2, PSMB5, PSMB1, PSMB4, 103609600 [PSMA7], 103594622 [PSMA1], 103584968 [PSMB1]) + PSMC2 group (PSMC2, PSMC4, PSMC6, PSMC3, PSMC5, PSMD2, PSMD1, PSMD3, PSMD9, PSMD12, PSMD11, PSMD6, PSMD7, PSMD13, PSMD4, PSMD14, PSMD8, ADRM1, SEM1, 103581897 [PSMC1], 103593233 [PSMD14]).
* MAP3K10 activates MAP2K7 by phosphorylation.
* 103590229 [CYC]/103610678 [CYC] activates CASP9.
* CASP9 activates CASP3.
* APAF1 activates CASP9.
* MTOR inhibits the complex of ULK1 + ATG13 + RB1CC1 + ATG101 by phosphorylation.
* 103603380 [AMBRA1] activates BECN1/103582423 [BECN]/103594994 [BECN] by phosphorylation.
* HTT inhibits BECN1/103582423 [BECN]/103594994 [BECN].
* ATG2A/ATG2B binds WIPI1/WIPI2.
* RB1CC1 activates the complex of BECN1/103582423 [BECN]/103594994 [BECN] + PIK3R4 + NRBF2/103582433 [NRBF2] + PIK3C3 + ATG14 by phosphorylation.
* The complex of BECN1/103582423 [BECN]/103594994 [BECN] + PIK3R4 + NRBF2/103582433 [NRBF2] + PIK3C3 + ATG14 activates 1-Phosphatidyl-1D-myo-inositol 3-phosphate.
* 1-Phosphatidyl-1D-myo-inositol 3-phosphate activates WIPI1/WIPI2.

Genes
* SDHA (103595526): succinate dehydrogenase [ubiquinone] flavoprotein subunit, mitochondrial [K00234; EC 1.3.5.1]
* SDHB (103598851): succinate dehydrogenase [ubiquinone] iron-sulfur subunit, mitochondrial [K00235; EC 1.3.5.1]
* SDHD (103594389): succinate dehydrogenase [ubiquinone] cytochrome b small subunit, mitochondrial isoform X1 [K00237]
* 103600935: cytochrome b-c1 complex subunit Rieske, mitochondrial [K00411; EC 7.1.1.8]
* CYTB (804976): cytochrome b [K00412]
* 103589664: ubiquinol-cytochrome c reductase cytochrome c1 subunit [K00413]
* 103584920: ubiquinol-cytochrome c reductase core subunit 1 [K00414]
* 103603703: ubiquinol-cytochrome c reductase core subunit 2 [K00415]
* 103585471: ubiquinol-cytochrome c reductase subunit 6 [K00416]
* 103586941: ubiquinol-cytochrome c reductase subunit 7 [K00417]
* 103589608: ubiquinol-cytochrome c reductase subunit 8 [K00418]
* 103592711: ubiquinol-cytochrome c reductase subunit 9 [K00419]
* 103606023: ubiquinol-cytochrome c reductase subunit 10 [K00420]
* 103583108: LOW QUALITY PROTEIN: glutathione peroxidase 1-like [K00432; EC 1.11.1.9]
* 103584312: glutathione peroxidase 3 [K00432; EC 1.11.1.9]
* GPX1 (103584947): LOW QUALITY PROTEIN: glutathione peroxidase 1 [K00432; EC 1.11.1.9]
* GPX7 (103595284): glutathione peroxidase 7 [K00432; EC 1.11.1.9]
* GPX5 (103597834): epididymal secretory glutathione peroxidase [K00432; EC 1.11.1.9]
* GPX3 (103599945): LOW QUALITY PROTEIN: glutathione peroxidase 3 [K00432; EC 1.11.1.9]
* GPX2 (103601261): LOW QUALITY PROTEIN: glutathione peroxidase 2 [K00432; EC 1.11.1.9]
* GPX6 (103606472): glutathione peroxidase 6 [K00432; EC 1.11.1.9]
* GPX8 (103610387): probable glutathione peroxidase 8 [K00432; EC 1.11.1.9]
* PIK3C3 (103603652): phosphatidylinositol 3-kinase catalytic subunit type 3 [K00914; EC 2.7.1.137]
* APAF1 (103590490): apoptotic protease-activating factor 1 [K02084]
* ATP8 (804973): ATP synthase F0 subunit 8 [K02125]
* ATP6 (804974): ATP synthase F0 subunit 6 [K02126]
* ATP5PB (103589884): ATP synthase F(0) complex subunit B1, mitochondrial [K02127]
* ATP5MC1 (103587444): ATP synthase F(0) complex subunit C1, mitochondrial isoform X1 [K02128]
* ATP5MC2 (103593064): ATP synthase F(0) complex subunit C2, mitochondrial isoform X1 [K02128]
* ATP5MC3 (103605536): ATP synthase F(0) complex subunit C3, mitochondrial [K02128]
* ATP5PF (103604170): ATP synthase-coupling factor 6, mitochondrial [K02131]
* ATP5F1A (103590559): ATP synthase subunit alpha, mitochondrial [K02132]
* ATP5F1B (103592680): ATP synthase subunit beta, mitochondrial [K02133; EC 7.1.2.2]
* ATP5F1D (103586725): ATP synthase subunit delta, mitochondrial [K02134]
* ATP5F1E (103608876): ATP synthase subunit epsilon, mitochondrial [K02135]
* ATP5F1C (103600619): ATP synthase subunit gamma, mitochondrial isoform X1 [K02136]
* ATP5PO (103589048): ATP synthase subunit O, mitochondrial [K02137]
* ATP5PD (103585162): ATP synthase subunit d, mitochondrial isoform X1 [K02138]
* BAX (103587762): apoptosis regulator BAX isoform X1 [K02159]
* CASP3 (103589530): caspase-3 [K02187; EC 3.4.22.56]
* COX1 (804975): cytochrome c oxidase subunit I [K02256; EC 7.1.1.9]
* COX2 (804969): cytochrome c oxidase subunit II [K02261]
* COX3 (804977): cytochrome c oxidase subunit III [K02262]
* 103586635: cytochrome c oxidase subunit 4 [K02263]
* 103594089: cytochrome c oxidase subunit 4 [K02263]
* 103603975: cytochrome c oxidase subunit 5a [K02264]
* 103586621: cytochrome c oxidase subunit 5b [K02265]
* 103587800: cytochrome c oxidase subunit 6a [K02266]
* 103601446: cytochrome c oxidase subunit 6b [K02267]
* 103606739: cytochrome c oxidase subunit 6b [K02267]
* COX7A2L (103587990): cytochrome c oxidase subunit 7a [K02270]
* 103591773: cytochrome c oxidase subunit 7a [K02270]
* 103592799: cytochrome c oxidase subunit 7a [K02270]
* 103593735: cytochrome c oxidase subunit 7a [K02270]
* 103609950: cytochrome c oxidase subunit 7b [K02271]
* 103610882: cytochrome c oxidase subunit 8 [K02273]
* 103594622: proteasome subunit alpha type-1 [K02725; EC 3.4.25.1]
* PSMA2 (103604862): proteasome subunit alpha type-2 [K02726; EC 3.4.25.1]
* PSMA3 (103601265): proteasome subunit alpha type-3 [K02727; EC 3.4.25.1]
* PSMA4 (103591960): proteasome subunit alpha type-4 [K02728; EC 3.4.25.1]
* PSMA5 (103585508): proteasome subunit alpha type-5 [K02729; EC 3.4.25.1]
* PSMA6 (103591424): proteasome subunit alpha type-6 [K02730; EC 3.4.25.1]
* PSMA7 (103588756): proteasome subunit alpha type-7 [K02731; EC 3.4.25.1]
* 103609600: proteasome subunit alpha type-7-like [K02731; EC 3.4.25.1]
* 103584968: LOW QUALITY PROTEIN: proteasome subunit beta type-1-like [K02732; EC 3.4.25.1]
* PSMB1 (103606963): proteasome subunit beta type-1 [K02732; EC 3.4.25.1]
* PSMB2 (103601030): proteasome subunit beta type-2 isoform X1 [K02734; EC 3.4.25.1]
* PSMB3 (103597027): proteasome subunit beta type-3 [K02735; EC 3.4.25.1]
* PSMB4 (103592437): proteasome subunit beta type-4 [K02736; EC 3.4.25.1]
* PSMB5 (103585564): proteasome subunit beta type-5 [K02737; EC 3.4.25.1]
* PSMB6 (103588417): proteasome subunit beta type-6 [K02738; EC 3.4.25.1]
* PSMB7 (103586708): proteasome subunit beta type-7 [K02739; EC 3.4.25.1]
* POLR2A (103591413): DNA-directed RNA polymerase II subunit RPB1 [K03006; EC 2.7.7.6]
* POLR2L (103605093): DNA-directed RNA polymerases I, II, and III subunit RPABC5 [K03007]
* POLR2J (103610304): DNA-directed RNA polymerase II subunit RPB11-a [K03008]
* POLR2B (103594628): DNA-directed RNA polymerase II subunit RPB2 [K03010; EC 2.7.7.6]
* POLR2C (103592185): DNA-directed RNA polymerase II subunit RPB3 [K03011]
* POLR2D (103595051): DNA-directed RNA polymerase II subunit RPB4 [K03012]
* POLR2E (103603489): DNA-directed RNA polymerases I, II, and III subunit RPABC1 [K03013]
* POLR2F (103606418): DNA-directed RNA polymerases I, II, and III subunit RPABC2 isoform X1 [K03014]
* POLR2G (103591093): DNA-directed RNA polymerase II subunit RPB7 [K03015]
* POLR2H (103593912): DNA-directed RNA polymerases I, II, and III subunit RPABC3 [K03016]
* POLR2I (103592803): DNA-directed RNA polymerase II subunit RPB9 [K03017]
* PSMD2 (103593906): 26S proteasome non-ATPase regulatory subunit 2 [K03028]
* PSMD4 (103600035): 26S proteasome non-ATPase regulatory subunit 4 isoform X1 [K03029]
* PSMD14 (103590837): 26S proteasome non-ATPase regulatory subunit 14 isoform X1 [K03030]
* 103593233: LOW QUALITY PROTEIN: 26S proteasome non-ATPase regulatory subunit 14-like [K03030]
* PSMD8 (103591476): 26S proteasome non-ATPase regulatory subunit 8 [K03031]
* PSMD1 (103603276): 26S proteasome non-ATPase regulatory subunit 1 [K03032]
* PSMD3 (103598092): 26S proteasome non-ATPase regulatory subunit 3 [K03033]
* PSMD12 (103585486): 26S proteasome non-ATPase regulatory subunit 12 isoform X1 [K03035]
* PSMD11 (103589195): LOW QUALITY PROTEIN: 26S proteasome non-ATPase regulatory subunit 11 [K03036]
* PSMD6 (103582372): 26S proteasome non-ATPase regulatory subunit 6 [K03037]
* PSMD7 (103586594): 26S proteasome non-ATPase regulatory subunit 7 [K03038]
* PSMD13 (103602154): 26S proteasome non-ATPase regulatory subunit 13 [K03039]
* PSMC2 (103607775): 26S protease regulatory subunit 7 [K03061]
* 103581897: 26S protease regulatory subunit 4 [K03062]
* PSMC4 (103598284): 26S protease regulatory subunit 6B [K03063]
* PSMC6 (103585849): 26S protease regulatory subunit 10B [K03064]
* PSMC3 (103600918): 26S protease regulatory subunit 6A [K03065]
* PSMC5 (103595639): 26S protease regulatory subunit 8 [K03066]
* 103581293: TATA-box-binding protein [K03120]
* TBPL2 (103593655): TATA box-binding protein-like protein 2 [K03120]
* TBPL1 (103596695): TATA box-binding protein-like protein 1 isoform X1 [K03120]
* 103606962: TATA-box-binding protein-like [K03120]
* TAF4 (103588764): transcription initiation factor TFIID subunit 4 [K03129]
* TAF4B (103607432): LOW QUALITY PROTEIN: transcription initiation factor TFIID subunit 4B [K03129]
* 103610047: TNF receptor-associated factor 2 [K03173; EC 2.3.2.27]
* TRAF2 (103610988): TNF receptor-associated factor 2 [K03173; EC 2.3.2.27]
* ND1 (804978): NADH dehydrogenase subunit 1 [K03878; EC 7.1.1.2]
* ND2 (804979): NADH dehydrogenase subunit 2 [K03879; EC 7.1.1.2]
* ND3 (804971): NADH dehydrogenase subunit 3 [K03880; EC 7.1.1.2]
* ND4 (804968): NADH dehydrogenase subunit 4 [K03881; EC 7.1.1.2]
* ND4L (804972): NADH dehydrogenase subunit 4L [K03882; EC 7.1.1.2]
* ND5 (804980): NADH dehydrogenase subunit 5 [K03883; EC 7.1.1.2]
* ND6 (804970): NADH dehydrogenase subunit 6 [K03884; EC 7.1.1.2]
* NDUFS1 (103607103): NADH-ubiquinone oxidoreductase 75 kDa subunit, mitochondrial [K03934; EC 7.1.1.2]
* NDUFS2 (103596554): NADH dehydrogenase [ubiquinone] iron-sulfur protein 2, mitochondrial isoform X1 [K03935; EC 7.1.1.2]
* NDUFS3 (103600926): NADH dehydrogenase [ubiquinone] iron-sulfur protein 3, mitochondrial [K03936; EC 7.1.1.2]
* NDUFS4 (103597123): NADH dehydrogenase [ubiquinone] iron-sulfur protein 4, mitochondrial [K03937]
* NDUFS5 (103584995): NADH dehydrogenase [ubiquinone] iron-sulfur protein 5 [K03938]
* 103597330: NADH dehydrogenase (ubiquinone) Fe-S protein 5 [K03938]
* NDUFS6 (103598152): NADH dehydrogenase [ubiquinone] iron-sulfur protein 6, mitochondrial [K03939]
* NDUFS7 (103586711): NADH dehydrogenase [ubiquinone] iron-sulfur protein 7, mitochondrial [K03940; EC 7.1.1.2]
* NDUFS8 (103597992): NADH dehydrogenase [ubiquinone] iron-sulfur protein 8, mitochondrial [K03941; EC 7.1.1.2]
* NDUFV1 (103597995): NADH dehydrogenase [ubiquinone] flavoprotein 1, mitochondrial [K03942; EC 7.1.1.2]
* NDUFV2 (103605247): NADH dehydrogenase [ubiquinone] flavoprotein 2, mitochondrial [K03943; EC 7.1.1.2]
* 103607466: NADH dehydrogenase [ubiquinone] flavoprotein 2, mitochondrial-like [K03943; EC 7.1.1.2]
* NDUFV3 (103581319): NADH dehydrogenase [ubiquinone] flavoprotein 3, mitochondrial isoform X1 [K03944]
* NDUFA1 (103605455): NADH dehydrogenase [ubiquinone] 1 alpha subcomplex subunit 1 [K03945]
* NDUFA2 (103601439): NADH dehydrogenase [ubiquinone] 1 alpha subcomplex subunit 2 [K03946]
* NDUFA3 (103606874): NADH dehydrogenase [ubiquinone] 1 alpha subcomplex subunit 3 [K03947]
* COXFA4 (103592075): NADH dehydrogenase [ubiquinone] 1 alpha subcomplex subunit 4 [K03948]
* COXFA4L2 (103596097): NADH dehydrogenase [ubiquinone] 1 alpha subcomplex subunit 4-like 2 [K03948]
* NDUFA5 (103588939): NADH dehydrogenase [ubiquinone] 1 alpha subcomplex subunit 5 [K03949]
* NDUFA6 (103591833): NADH dehydrogenase [ubiquinone] 1 alpha subcomplex subunit 6 [K03950]
* NDUFA7 (103599762): NADH dehydrogenase [ubiquinone] 1 alpha subcomplex subunit 7 isoform X1 [K03951]
* NDUFA8 (103589935): NADH dehydrogenase [ubiquinone] 1 alpha subcomplex subunit 8 [K03952]
* NDUFA9 (103593617): NADH dehydrogenase [ubiquinone] 1 alpha subcomplex subunit 9, mitochondrial [K03953]
* NDUFA10 (103609893): NADH dehydrogenase [ubiquinone] 1 alpha subcomplex subunit 10, mitochondrial [K03954]
* NDUFAB1 (103586913): acyl carrier protein, mitochondrial [K03955]
* NDUFA11 (103602496): NADH dehydrogenase [ubiquinone] 1 alpha subcomplex subunit 11 [K03956]
* NDUFB1 (103594734): NADH dehydrogenase [ubiquinone] 1 beta subcomplex subunit 1 [K03957]
* NDUFB2 (103596179): NADH dehydrogenase [ubiquinone] 1 beta subcomplex subunit 2, mitochondrial [K03958]
* NDUFB3 (103606578): NADH dehydrogenase [ubiquinone] 1 beta subcomplex subunit 3 [K03959]
* 103584460: NADH dehydrogenase (ubiquinone) 1 beta subcomplex subunit 4 [K03960]
* NDUFB4 (103596263): NADH dehydrogenase [ubiquinone] 1 beta subcomplex subunit 4 [K03960]
* NDUFB5 (103586777): NADH dehydrogenase [ubiquinone] 1 beta subcomplex subunit 5, mitochondrial [K03961]
* NDUFB6 (103603406): NADH dehydrogenase [ubiquinone] 1 beta subcomplex subunit 6 [K03962]
* NDUFB7 (103585144): NADH dehydrogenase [ubiquinone] 1 beta subcomplex subunit 7 [K03963]
* NDUFB8 (103595679): NADH dehydrogenase [ubiquinone] 1 beta subcomplex subunit 8, mitochondrial isoform X1 [K03964]
* NDUFB9 (103583202): NADH dehydrogenase [ubiquinone] 1 beta subcomplex subunit 9 [K03965]
* NDUFB10 (103597760): NADH dehydrogenase [ubiquinone] 1 beta subcomplex subunit 10 [K03966]
* 103592478: NADH dehydrogenase (ubiquinone) 1 subunit C1 [K03967]
* NDUFC1 (103608283): NADH dehydrogenase [ubiquinone] 1 subunit C1, mitochondrial [K03967]
* NDUFC2 (103585136): NADH dehydrogenase [ubiquinone] 1 subunit C2 isoform X1 [K03968]
* BDNF (103599960): brain-derived neurotrophic factor isoform X1 [K04355]
* CASP8 (103597790): caspase-8 [K04398; EC 3.4.22.61]
* CASP9 (103590595): caspase-9 [K04399; EC 3.4.22.62]
* MAP3K10 (103598580): mitogen-activated protein kinase kinase kinase 10 [K04418; EC 2.7.11.25]
* MAP3K5 (103591967): mitogen-activated protein kinase kinase kinase 5 [K04426; EC 2.7.11.25]
* MAP2K7 (103596394): dual specificity mitogen-activated protein kinase kinase 7 isoform X1 [K04431; EC 2.7.12.2]
* 103582610: mitogen-activated protein kinase 9-like isoform X1 [K04440; EC 2.7.11.24]
* MAPK8 (103585627): mitogen-activated protein kinase 8 [K04440; EC 2.7.11.24]
* 103603521: mitogen-activated protein kinase 10 [K04440; EC 2.7.11.24]
* MAPK9 (103606635): mitogen-activated protein kinase 9 isoform X1 [K04440; EC 2.7.11.24]
* TP53 (103591400): cellular tumor antigen p53 [K04451]
* EP300 (103591893): histone acetyltransferase p300 [K04498; EC 2.3.1.48]
* CREBBP (103595030): CREB-binding protein isoform X1 [K04498; EC 2.3.1.48]
* HTT (103594719): huntingtin isoform X1 [K04533]
* HIP1 (103596761): huntingtin-interacting protein 1 [K04559]
* STX1A (103596644): syntaxin-1A [K04560]
* SOD2 (103601044): superoxide dismutase [Mn], mitochondrial [K04564; EC 1.15.1.1]
* SOD1 (103585524): superoxide dismutase [Cu-Zn] [K04565; EC 1.15.1.1]
* GRM5 (103600566): metabotropic glutamate receptor 5 [K04604]
* GNAQ (103587098): guanine nucleotide-binding protein G(q) subunit alpha [K04634]
* IFT57 (103604214): intraflagellar transport protein 57 homolog isoform X1 [K04638]
* CLTA (103594819): clathrin light chain A isoform X1 [K04644]
* CLTB (103597419): clathrin light chain B isoform X1 [K04645]
* CLTC (103606129): clathrin heavy chain 1 [K04646]
* 103606977: clathrin heavy chain 2-like [K04646]
* HAP1 (103589182): huntingtin-associated protein 1 [K04647]
* DCTN1 (103593860): dynactin subunit 1 isoform X1 [K04648]
* SP1 (103592813): transcription factor Sp1 [K04684]
* 103604574: voltage-dependent calcium channel N type alpha-1B [K04849]
* ITPR1 (103598637): inositol 1,4,5-trisphosphate receptor type 1 [K04958]
* KCNJ10 (103587953): potassium inwardly-rectifying channel subfamily J member 10 [K05003]
* GRIA1 (103602798): glutamate receptor 1 isoform X1 [K05197]
* GRIA2 (103606746): glutamate receptor 2 [K05198]
* GRIA3 (103591966): glutamate receptor 3 isoform X1 [K05199]
* 103606234: glutamate receptor 4 [K05200]
* GRIN1 (103593496): glutamate receptor ionotropic, NMDA 1 isoform X1 [K05208]
* GRIN2B (103592420): glutamate receptor ionotropic, NMDA 2B [K05210]
* SLC1A2 (103589782): excitatory amino acid transporter 2 [K05613]
* SLC1A3 (103590780): excitatory amino acid transporter 1 [K05614]
* TGM2 (103608061): protein-glutamine gamma-glutamyltransferase 2 [K05625; EC 2.3.2.13]
* PLCB3 (103586228): 1-phosphatidylinositol 4,5-bisphosphate phosphodiesterase beta-3 [K05858; EC 3.1.4.11]
* 103588545: 1-phosphatidylinositol 4,5-bisphosphate phosphodiesterase beta-2-like [K05858; EC 3.1.4.11]
* 103591300: 1-phosphatidylinositol 4,5-bisphosphate phosphodiesterase beta-2 isoform X1 [K05858; EC 3.1.4.11]
* PLCB1 (103596484): LOW QUALITY PROTEIN: 1-phosphatidylinositol 4,5-bisphosphate phosphodiesterase beta-1 [K05858; EC 3.1.4.11]
* PLCB4 (103606378): 1-phosphatidylinositol 4,5-bisphosphate phosphodiesterase beta-4 [K05858; EC 3.1.4.11]
* VDAC1 (103592400): voltage-dependent anion-selective channel protein 1 [K05862]
* SLC25A6 (103586826): ADP/ATP translocase 3 [K05863]
* SLC25A5 (103589291): ADP/ATP translocase 2 [K05863]
* SLC25A31 (103597742): ADP/ATP translocase 4 [K05863]
* SLC25A4 (103602232): ADP/ATP translocase 1 [K05863]
* CREB1 (103586701): cyclic AMP-responsive element-binding protein 1 isoform X1 [K05870]
* HDAC1 (103594928): histone deacetylase 1 [K06067; EC 3.5.1.98]
* HDAC2 (103604993): histone deacetylase 2 [K06067; EC 3.5.1.98]
* ADRM1 (103588763): proteasomal ubiquitin receptor ADRM1 [K06691]
* PSMD9 (103606161): 26S proteasome non-ATPase regulatory subunit 9 [K06693]
* PPARGC1A (103589491): peroxisome proliferator-activated receptor gamma coactivator 1-alpha [K07202]
* MTOR (103601062): serine/threonine-protein kinase mTOR isoform X1 [K07203; EC 2.7.11.1]
* 103581279: tubulin alpha-3 chain [K07374]
* 103588844: tubulin alpha-1B chain [K07374]
* TUBA3E (103594311): LOW QUALITY PROTEIN: tubulin alpha-3E chain [K07374]
* TUBA8 (103594858): tubulin alpha-8 chain [K07374]
* 103598672: tubulin alpha-1C chain [K07374]
* TUBAL3 (103602901): tubulin alpha chain-like 3 [K07374]
* 103602998: tubulin alpha-4A chain [K07374]
* 103603000: tubulin alpha-1D chain-like [K07374]
* 103581838: tubulin beta-3 chain [K07375]
* TUBB (103592552): tubulin beta chain [K07375]
* TUBB4A (103592926): tubulin beta-4A chain [K07375]
* 103593487: tubulin beta chain [K07375]
* TUBB6 (103598173): tubulin beta-6 chain [K07375]
* 103604454: tubulin beta-1 chain-like [K07375]
* TUBB1 (103608962): tubulin beta-1 chain [K07375]
* ATG13 (103603378): autophagy-related protein 13 isoform X1 [K08331]
* PIK3R4 (103589918): phosphoinositide 3-kinase regulatory subunit 4 [K08333; EC 2.7.11.1]
* 103582423: LOW QUALITY PROTEIN: beclin-1-like [K08334]
* BECN1 (103589852): beclin-1 isoform X1 [K08334]
* 103594994: beclin-2-like [K08334]
* PPARG (103590613): peroxisome proliferator-activated receptor gamma [K08530]
* 103590229: cytochrome c [K08738]
* 103610678: cytochrome c [K08738]
* UCP1 (103590931): mitochondrial brown fat uncoupling protein 1 isoform X1 [K08769]
* ERN1 (103603263): serine/threonine-protein kinase/endoribonuclease IRE1 [K08852; EC 2.7.11.1, 3.1.26.-]
* CREB5 (103595172): cyclic AMP-responsive element-binding protein 5 isoform X1 [K09047]
* 103584009: cyclic AMP-responsive element-binding protein 3 [K09048]
* CREB3L2 (103585217): cyclic AMP-responsive element-binding protein 3-like protein 2 [K09048]
* CREB3L4 (103586347): cyclic AMP-responsive element-binding protein 3-like protein 4 isoform X1 [K09048]
* CREB3L1 (103588716): cyclic AMP-responsive element-binding protein 3-like protein 1 [K09048]
* CREB3 (103594556): cyclic AMP-responsive element-binding protein 3 [K09048]
* CREB3L3 (103600172): cyclic AMP-responsive element-binding protein 3-like protein 3 isoform X1 [K09048]
* REST (103594630): RE1-silencing transcription factor [K09222]
* PPIF (103607906): peptidyl-prolyl cis-trans isomerase F, mitochondrial [K09565; EC 5.2.1.8]
* BBC3 (103599629): bcl-2-binding component 3 [K10132]
* KIF5B (103586730): kinesin-1 heavy chain [K10396; EC 5.6.1.3]
* KIF5A (103594204): kinesin heavy chain isoform 5A [K10396; EC 5.6.1.3]
* KIF5C (103599398): kinesin heavy chain isoform 5C [K10396; EC 5.6.1.3]
* KLC4 (103585745): kinesin light chain 4 [K10407]
* KLC1 (103593490): kinesin light chain 1 isoform X1 [K10407]
* KLC2 (103602712): kinesin light chain 2 [K10407]
* KLC3 (103606913): kinesin light chain 3 [K10407]
* DNAH7 (103581462): LOW QUALITY PROTEIN: dynein heavy chain 7, axonemal [K10408]
* DNAH6 (103585950): dynein heavy chain 6, axonemal [K10408]
* DNAH14 (103586692): LOW QUALITY PROTEIN: dynein heavy chain 14, axonemal [K10408]
* DNAH5 (103587583): dynein heavy chain 5, axonemal [K10408]
* DNAH1 (103590354): dynein heavy chain 1, axonemal [K10408]
* DNAH3 (103591028): dynein heavy chain 3, axonemal [K10408]
* DNAH11 (103591255): dynein heavy chain 11, axonemal [K10408]
* DNAH2 (103593651): dynein heavy chain 2, axonemal [K10408]
* DNAH17 (103595965): dynein heavy chain 17, axonemal [K10408]
* 103602911: dynein heavy chain 12, axonemal-like [K10408]
* DNAH10 (103606781): dynein heavy chain 10, axonemal [K10408]
* DNAI1 (103606452): dynein intermediate chain 1, axonemal [K10409]
* 103583468: axonemal dynein light intermediate polypeptide 1-like [K10410]
* DNALI1 (103602808): LOW QUALITY PROTEIN: axonemal dynein light intermediate polypeptide 1 [K10410]
* DNAL1 (103599843): dynein light chain 1, axonemal [K10411]
* DNAL4 (103585797): dynein light chain 4, axonemal isoform X1 [K10412]
* 103585816: dynein light chain 4, axonemal-like [K10412]
* DCTN2 (103594203): dynactin subunit 2 isoform X1 [K10424]
* DCTN3 (103605687): dynactin subunit 3 [K10425]
* DCTN4 (103602778): dynactin subunit 4 isoform X1 [K10426]
* DCTN5 (103586914): dynactin subunit 5 [K10427]
* DCTN6 (103591173): dynactin subunit 6 [K10428]
* SEM1 (103585547): 26S proteasome complex subunit DSS1 [K10881]
* DNAI2 (103601921): dynein intermediate chain 2, axonemal [K11143]
* NDUFB11 (103592332): NADH dehydrogenase [ubiquinone] 1 beta subcomplex subunit 11, mitochondrial [K11351]
* NDUFA12 (103603478): NADH dehydrogenase [ubiquinone] 1 alpha subcomplex subunit 12 [K11352]
* NDUFA13 (103588127): NADH dehydrogenase [ubiquinone] 1 alpha subcomplex subunit 13 isoform X1 [K11353]
* SIN3A (103596430): paired amphipathic helix protein Sin3a [K11644]
* 103589184: LOW QUALITY PROTEIN: AP-2 complex subunit alpha-1-like [K11824]
* AP2A2 (103604746): AP-2 complex subunit alpha-2 [K11824]
* AP2A1 (103606295): AP-2 complex subunit alpha-1 isoform X1 [K11824]
* AP2M1 (103593900): AP-2 complex subunit mu isoform X1 [K11826]
* AP2S1 (103592988): AP-2 complex subunit sigma [K11827]
* 103600285: AP-2 complex subunit sigma-1 [K11827]
* DLG4 (103591442): disks large homolog 4 isoform X1 [K11828]
* RCOR1 (103599390): REST corepressor 1 [K11829]
* TFAM (103596508): transcription factor A, mitochondrial [K11830]
* NRF1 (103591902): nuclear respiratory factor 1 [K11831]
* VDAC2 (103605434): voltage-dependent anion-selective channel protein 2 [K15040]
* 103589264: voltage-dependent anion channel protein 3 [K15041]
* ACTR1B (103586622): beta-centractin [K16575]
* ACTR1A (103588105): alpha-centractin isoform X1 [K16575]
* ACTR10 (103601264): actin-related protein 10 isoform X1 [K16576]
* RB1CC1 (103607123): RB1-inducible coiled-coil protein 1 [K17589]
* ATG14 (103593656): beclin 1-associated autophagy-related key regulator [K17889]
* ATG2A (103596358): autophagy-related protein 2 homolog A isoform X1 [K17906]
* ATG2B (103605887): LOW QUALITY PROTEIN: autophagy-related protein 2 homolog B [K17906]
* WIPI1 (103587817): WD repeat domain phosphoinositide-interacting protein 1 [K17908]
* WIPI2 (103591875): WD repeat domain phosphoinositide-interacting protein 2 isoform X1 [K17908]
* 103603380: activating molecule in BECN1-regulated autophagy protein 1 isoform X1 [K17985]
* ATG101 (103585223): autophagy-related protein 101 [K19730]
* 103582433: nuclear receptor-binding factor 2-like [K21246]
* NRBF2 (103587985): nuclear receptor-binding factor 2 isoform X1 [K21246]
* ULK1 (103592037): serine/threonine-protein kinase ULK1 [K21357; EC 2.7.11.1]
